Mismatch repair - Ictidomys tridecemlineatus (thirteen-lined ground squirrel)
KEGG pathway iti03430
Organism: Ictidomys tridecemlineatus (thirteen-lined ground squirrel) (Eukaryotes > Animals > Mammals > Rodents)
Genes are placed on KEGG's reference pathway by orthology. The organism may not use every step.
Class: Genetic Information Processing > Replication and repair

[Genes]
* Pold1 (101972552): DNA polymerase delta catalytic subunit isoform X1 [K02327; EC 2.7.7.7]
* Pold2 (101957962): DNA polymerase delta subunit 2 [K02328]
* Ssbp1 (101972695): single-stranded DNA-binding protein, mitochondrial [K03111]
* Pold3 (101978380): DNA polymerase delta subunit 3 isoform X3 [K03504]
* Pold4 (101972027): DNA polymerase delta subunit 4 [K03505]
* Pcna (101958365): proliferating cell nuclear antigen [K04802]
* Rpa1 (101975784): replication protein A 70 kDa DNA-binding subunit [K07466]
* Mlh1 (101968478): DNA mismatch repair protein MLH1 [K08734]
* Msh2 (101971906): DNA mismatch repair protein MSH2 [K08735]
* Msh3 (101962334): DNA mismatch repair protein MSH3 [K08736]
* Msh6 (101969956): DNA mismatch repair protein MSH6 [K08737]
* Mlh3 (101958079): DNA mismatch repair protein MLH3 [K08739]
* Rpa2 (101964997): replication protein A 32 kDa subunit isoform X1 [K10739]
* Rpa3 (101970759): replication protein A 14 kDa subunit [K10740]
* Exo1 (101959622): exonuclease 1 [K10746; EC 3.1.-.-]
* Lig1 (101969141): DNA ligase 1 isoform X1 [K10747; EC 6.5.1.1, 6.5.1.6, 6.5.1.7]
* Rfc1 (101957397): replication factor C subunit 1 isoform X2 [K10754]
* Rfc2 (101969208): replication factor C subunit 2 isoform X2 [K10755]
* Rfc4 (101971824): replication factor C subunit 4 [K10755]
* 101974971: replication factor C subunit 2/4 [K10755]
* Rfc3 (101968381): replication factor C subunit 3 [K10756]
* Rfc5 (101970072): replication factor C subunit 5 isoform X1 [K10756]
* Pms2 (101964626): DNA mismatch repair protein PMS2 [K10858]
